Organism: Capsicum annuum
Source: MapMan bin assignment (PLAZA 5.0)

Factor (1):
CAN.G497.54

Factor (1):
CAN.G574.29

Factor (2):
CAN.G1166.5, CAN.G1166.4

MapMan bin: Protein biosynthesis > ribosome biogenesis > small ribosomal subunit (SSU) > SSU processome > pre-40S ribosomal subunit nuclear assembly > MPP10 module
Identifier: 17.1.3.2.1.1
Parent bin: Protein biosynthesis > ribosome biogenesis > small ribosomal subunit (SSU) > SSU processome > pre-40S ribosomal subunit nuclear assembly
Child terms with annotated genes: Protein biosynthesis > ribosome biogenesis > small ribosomal subunit (SSU) > SSU processome > pre-40S ribosomal subunit nuclear assembly > MPP10 module > assembly factor (Imp3) (1); Protein biosynthesis > ribosome biogenesis > small ribosomal subunit (SSU) > SSU processome > pre-40S ribosomal subunit nuclear assembly > MPP10 module > assembly factor (Imp4) (1); Protein biosynthesis > ribosome biogenesis > small ribosomal subunit (SSU) > SSU processome > pre-40S ribosomal subunit nuclear assembly > MPP10 module > assembly factor (Mpp10) (2)
